# Protein translocation > chloroplast > inner envelope TIC translocation system > AAA-ATPase motor complex > malate dehydrogenase component

Organism: Zea mays
Source: MapMan bin assignment (MapMan store resource 537)

Genes assigned to this bin (2):
- LOC100193663 (malate dehydrogenase)
- LOC100193743 (Malate dehydrogenase)

Identifier: 23.1.3.4.3
Parent bin: Protein translocation > chloroplast > inner envelope TIC translocation system > AAA-ATPase motor complex
